Organism: Zostera marina
Source: MapMan bin assignment (PLAZA 5.0)

Genes assigned to this bin (1):
- Zosma01g24400

MapMan bin: External stimuli response > toxic compounds > arsenic > arsenate reductase (ACR2)
Identifier: 26.7.2.1
Parent bin: External stimuli response > toxic compounds > arsenic
